Siroheme biosynthesis in Colletotrichum higginsianum IMI 349063

Class: Porphyrin-containing compound metabolism. Proteins placed by automatic annotation (unreviewed entries).

Sub-pathway: sirohydrochlorin from precorrin-2
Step 1 of 1: precorrin-2 dehydrogenase (EC 1.3.1.76). Genes: CH63R_05259 (A0A1B7YLN9)
  precorrin-2 + NAD(+) = sirohydrochlorin + NADH + 2 H(+) [RHEA:15613]
